AGORA2 Lachnospiraceae nov ERR1022386: Urea cycle
Organism: Lachnospiraceae nov ERR1022386
6 reactions and 5 genes.
Reactions are grouped by the subsystem they have in other AGORA2 strains.

- N(2)-acetyl-L-ornithine + H2O <-> Acetate + Ornithine in the cytoplasm. Acetylornithine deacetylase, reversible (EC 3.5.1.14, 3.5.1.16), encoded by ERR1022386.contigs.RAST.CDS.344. MetaNetX MNXR30607.
- Carbamoyl phosphate + Ornithine <-> L-citrulline + H+ + phosphate in the cytoplasm. ornithine carbamoyltransferase (EC 2.1.3.3), encoded by ERR1022386.contigs.RAST.CDS.2276. MetaNetX MNXR51003.
- H+ + Ornithine -> CO2 + Putrescine in the cytoplasm. Ornithine Decarboxylase (EC 4.1.1.17), encoded by ERR1022386.contigs.RAST.CDS.2744. Rhea 22967; KEGG R00670; MetaNetX MNXR102209.
- S-Adenosylmethioninamine + Putrescine -> 5-Methylthioadenosine + H+ + Spermidine in the cytoplasm. Spermidine Synthase (EC 2.5.1.16), encoded by ERR1022386.contigs.RAST.CDS.816. KEGG R01920; MetaNetX MNXR95860.
- 2-acetamido-5-oxopentanoate + NADP+ + phosphate <-> N-acetyl-L-gamma-glutamyl phosphate(3-) + H+ + NADPH in the cytoplasm. N-acetyl-g-glutamyl-phosphate reductase (EC 1.2.1.38), encoded by ERR1022386.contigs.RAST.CDS.2279. MetaNetX MNXR571.
- L-Glutamate 5-semialdehyde -> 1-Pyrroline-5-carboxylate + H2O + H+ in the cytoplasm. L-Glutamate 5-Semialdehyde Dehydratase (Spontaneous), no gene assigned. Rhea 28237; KEGG R03314; MetaNetX MNXR99897.

Genes: ERR1022386.contigs.RAST.CDS.344, ERR1022386.contigs.RAST.CDS.2279, ERR1022386.contigs.RAST.CDS.2276, ERR1022386.contigs.RAST.CDS.2744, ERR1022386.contigs.RAST.CDS.816